EMBL GEMs Marinobacter santoriniensis NKSG1: Transport
Organism: Marinobacter santoriniensis NKSG1
55 reactions and 73 genes.
The model file names no subsystems; reactions are grouped by the subsystem or pathway that their identifiers have in BiGG, VMH, KEGG or MetaCyc, so a group may be only a fragment of its pathway.

1. 2 Phosphoglycolate transport inout via proton symport
   H+ [extracellular space] + 2-Phosphoglycolate [extracellular space] ⇌ 2-Phosphoglycolate [cytosol] + H+ [cytosol]

2. 4-hydroxy-L-threonine transport
   4-Hydroxy-L-threonine [extracellular space] ⇌ 4-Hydroxy-L-threonine [periplasm]
   Genes: WP_008938743.1

3. L aspartate reversible transport via proton symport
   L-Aspartate [extracellular space] + H+ [extracellular space] ⇌ L-Aspartate [cytosol] + H+ [cytosol]
   Genes: WP_008939136.1

4. Cadminum transport out via antiport
   Cadmium [cytosol] + H+ [extracellular space] + Potassium [extracellular space] → H+ [cytosol] + Potassium [cytosol] + Cadmium [extracellular space]
   Genes: WP_008937810.1

5. Choline transport via ABC system
   ATP [cytosol] + H2O [cytosol] + Choline [extracellular space] → ADP [cytosol] + Choline [cytosol] + H+ [cytosol] + Phosphate [cytosol]
   Genes: WP_008939949.1 and WP_008939950.1 and WP_008939951.1 and WP_008939952.1

6. Cobalt (Co+2) transport via diffusion (extracellular to cytoplasm)
   Co2+ [cytosol] ⇌ Co2+ [extracellular space]
   Genes: WP_008939933.1

7. Copper export via ATPase, EC 3.6.3.4
   ATP [cytosol] + Cu2+ [cytosol] + H2O [cytosol] → ADP [cytosol] + H+ [cytosol] + Phosphate [cytosol] + Cu2+ [extracellular space]
   Genes: WP_008940456.1

8. L cystine transport via ABC system
   ATP [cytosol] + H2O [cytosol] + L-Cystathionine [extracellular space] → ADP [cytosol] + L-Cystathionine [cytosol] + H+ [cytosol] + Phosphate [cytosol]

9. Iron (II) transport via ABC system
   ATP [cytosol] + H2O [cytosol] + Fe2+ [extracellular space] → ADP [cytosol] + Fe2+ [cytosol] + H+ [cytosol] + Phosphate [cytosol]
   Genes: WP_008940797.1

10. D-fructose transport via PEP:Pyr PTS
   Phosphoenolpyruvate [cytosol] + D-Fructose [extracellular space] → D-Fructose 1-phosphate [cytosol] + Pyruvate [cytosol]
   Genes: WP_008938948.1 or (WP_008938948.1 and WP_008938950.1 and WP_008940757.1)

11. D-galacturonate transport via proton symport, reversible
   D-Galacturonate [extracellular space] + H+ [extracellular space] ⇌ D-Galacturonate [cytosol] + H+ [cytosol]
   Genes: WP_008939424.1

12. D-glucuronate transport via proton symport, reversible
   D-Glucuronate [extracellular space] + H+ [extracellular space] ⇌ D-Glucuronate [cytosol] + H+ [cytosol]
   Genes: WP_008939424.1

13. L-glutamine transport via ABC system, EC 3.6.3.21
   ATP [cytosol] + H2O [cytosol] + L-Glutamine [extracellular space] → ADP [cytosol] + L-Glutamine [cytosol] + H+ [cytosol] + Phosphate [cytosol]
   Genes: (WP_008937711.1 and WP_008938940.1 and WP_008940396.1) or (WP_008939296.1 and WP_008939297.1 and WP_008939298.1)

14. L-glutamate transport via ABC system, EC 3.6.3.21
   ATP [cytosol] + H2O [cytosol] + L-Glutamate [extracellular space] → ADP [cytosol] + L-Glutamate [cytosol] + H+ [cytosol] + Phosphate [cytosol]
   Genes: WP_008939917.1 and WP_008939918.1

15. L glutamate transport via proton symport  reversible
   L-Glutamate [extracellular space] + H+ [extracellular space] ⇌ L-Glutamate [cytosol] + H+ [cytosol]
   Genes: WP_008939136.1

16. Na+/glutamate symport
   L-Glutamate [extracellular space] + Sodium [extracellular space] → L-Glutamate [cytosol] + Sodium [cytosol]
   Genes: WP_008939136.1

17. Glycine betaine transport via ABC system
   ATP [cytosol] + H2O [cytosol] + Glycine betaine [extracellular space] → ADP [cytosol] + Glycine betaine [cytosol] + H+ [cytosol] + Phosphate [cytosol]
   Genes: WP_008939949.1 and WP_008939950.1 and WP_008939951.1 and WP_008939952.1

18. Glycine betaine transport via proton symport, reversible
   Glycine betaine [extracellular space] + H+ [extracellular space] ⇌ Glycine betaine [cytosol] + H+ [cytosol]
   Genes: WP_008937742.1

19. Hexadecanoate transport via proton symport
   H+ [periplasm] + Hexadecanoate (n-C16:0) [periplasm] → H+ [cytosol] + Hexadecanoate (n-C16:0) [cytosol]
   Genes: WP_008938600.1 or WP_008940589.1

20. L histidine reversible transport via proton symport
   H+ [extracellular space] + L-Histidine [extracellular space] ⇌ H+ [cytosol] + L-Histidine [cytosol]
   Genes: WP_008940192.1

21. L isoleucine reversible transport via proton symport
   H+ [extracellular space] + L-Isoleucine [extracellular space] ⇌ H+ [cytosol] + L-Isoleucine [cytosol]
   Genes: WP_008938218.1 and WP_040886679.1

22. Potassium transport via uniport (facilitated diffusion)
   Potassium [extracellular space] → Potassium [cytosol]
   Genes: WP_008938701.1

23. L-leucine transport via ABC system
   ATP [cytosol] + H2O [cytosol] + L-Leucine [extracellular space] → ADP [cytosol] + H+ [cytosol] + L-Leucine [cytosol] + Phosphate [cytosol]
   Genes: WP_008939462.1 and WP_008939463.1 and WP_008939465.1 and WP_008939466.1 and WP_008940319.1

24. L leucine reversible transport via proton symport
   H+ [extracellular space] + L-Leucine [extracellular space] ⇌ H+ [cytosol] + L-Leucine [cytosol]
   Genes: WP_008938218.1 and WP_040886679.1

25. L lysine transport out via proton antiport reversible
   L-Lysine [cytosol] + H+ [extracellular space] → H+ [cytosol] + L-Lysine [extracellular space]
   Genes: WP_008939127.1

26. D malate transport in via proton symport
   H+ [extracellular space] + D-Malate [extracellular space] → H+ [cytosol] + D-Malate [cytosol]

27. Maltose transport via ABC system, EC 3.6.3.19
   ATP [cytosol] + H2O [cytosol] + Maltose [extracellular space] → ADP [cytosol] + H+ [cytosol] + Maltose [cytosol] + Phosphate [cytosol]

28. D-mannose transport via PEP:Pyr PTS
   Phosphoenolpyruvate [cytosol] + D-Mannose [extracellular space] → D-Mannose 6-phosphate [cytosol] + Pyruvate [cytosol]
   Genes: WP_008938948.1 and WP_008938950.1 and WP_008940757.1

29. L-methionine transport via ABC system
   ATP [cytosol] + H2O [cytosol] + L-Methionine [extracellular space] → ADP [cytosol] + H+ [cytosol] + L-Methionine [cytosol] + Phosphate [cytosol]
   Genes: WP_008940288.1 and WP_008940289.1 and WP_008940290.1

30. Magnesium transport in/out via permease (no H+)
   Magnesium [extracellular space] → Magnesium [cytosol]
   Genes: WP_008938951.1 or WP_008939933.1

31. Methanesulfonate transport via ABC system
   ATP [cytosol] + H2O [cytosol] + Methanesulfonate [extracellular space] → ADP [cytosol] + H+ [cytosol] + Methanesulfonate [cytosol] + Phosphate [cytosol]
   Genes: WP_008939535.1 and WP_008939536.1 and WP_008939759.1

32. NADH: quinone oxidoreductas, NQR-type
   4 H+ [cytosol] + Sodium [cytosol] + NADH [cytosol] + Ubiquinone-8 [cytosol] → NAD+ [cytosol] + Ubiquinol-8 [cytosol] + 3 H+ [periplasm] + Sodium [periplasm]
   Genes: WP_008938752.1 and WP_008938753.1 and WP_008938754.1 and WP_008938755.1 and WP_008938756.1 and WP_008938757.1

33. Sodium proton antiporter (H:NA is 2)
   Sodium [cytosol] + 2 H+ [extracellular space] → 2 H+ [cytosol] + Sodium [extracellular space]
   Genes: WP_008940106.1

34. Ammonia ireversible transport (periplasm)
   H+ [periplasm] + Ammonium [periplasm] → H+ [cytosol] + Ammonium [cytosol]
   Genes: WP_008940572.1

35. Nickel transport via ABC system, EC 3.6.3.24
   ATP [cytosol] + H2O [cytosol] + Nickel [extracellular space] → ADP [cytosol] + H+ [cytosol] + Nickel [cytosol] + Phosphate [cytosol]

36. O-antigen unit (O5) translocase
   H+ [periplasm] + Undecaprenyl diphosphate galactose-rhamnose-mannose-abequose-acetyl [cytosol] → H+ [cytosol] + Undecaprenyl diphosphate galactose-rhamnose-mannose-abequose-acetyl [periplasm]

37. O-antigen unit (O5) translocase
   Undecaprenyl diphosphate galactose-rhamnose-mannose-abequose-acetyl [periplasm] → Undecaprenyl diphosphate galactose-rhamnose-mannose-abequose-acetyl [extracellular space]

38. Octadecanoate transport via proton symport
   H+ [periplasm] + Octadecanoate (n-C18:0) [periplasm] → H+ [cytosol] + Octadecanoate (n-C18:0) [cytosol]
   Genes: WP_008938480.1

39. Octadecenoate transport via proton symport
   H+ [periplasm] + Octadecenoate (n-C18:1) [periplasm] → H+ [cytosol] + Octadecenoate (n-C18:1) [cytosol]
   Genes: WP_008938480.1

40. Phosphate transport via ABC system, EC 3.6.3.27
   ATP [cytosol] + H2O [cytosol] + Phosphate [extracellular space] → ADP [cytosol] + H+ [cytosol] + 2 Phosphate [cytosol]
   Genes: WP_008939728.1 and WP_008939730.1 and WP_083871068.1 and WP_083871070.1

41. Phosphate transport in/out via three Na+ symporter
   3 Sodium [extracellular space] + Phosphate [extracellular space] → 3 Sodium [cytosol] + Phosphate [cytosol]
   Genes: WP_008939757.1

42. Putrescine transport via ABC system, EC 3.6.3.31
   ATP [cytosol] + H2O [cytosol] + Putrescine [extracellular space] → ADP [cytosol] + H+ [cytosol] + Phosphate [cytosol] + Putrescine [cytosol]
   Genes: (WP_008940181.1 and WP_008940182.1 and WP_008940183.1 and WP_008940184.1) or (WP_008940410.1 and WP_008940411.1 and WP_040887020.1 and WP_083871128.1)

43. Agmatine/putrescine antiporter (periplasm)
   Putrescine [cytosol] + Agmatine [periplasm] ⇌ Agmatine [cytosol] + Putrescine [periplasm]
   Genes: WP_008938217.1

44. Ferredoxin:NAD oxidoreductase ( 2 protons traslocation)
   3 H+ [cytosol] + NAD+ [cytosol] + Ferredoxin (reduced form 4:2) [cytosol] → NADH [cytosol] + 2 H+ [extracellular space] + Ferredoxin (oxidized form 4:2) [cytosol]
   Genes: WP_008937966.1 and WP_008937967.1 and WP_008937969.1 and WP_008937970.1 and WP_008937971.1 and WP_040886633.1

45. Sulfate transport in via proton symport
   H+ [extracellular space] + Sulfate [extracellular space] → H+ [cytosol] + Sulfate [cytosol]
   Genes: WP_008937624.1 or WP_040887018.1

46. Spermidine transport via ABC system, EC 3.6.3.31
   ATP [cytosol] + H2O [cytosol] + Spermidine [extracellular space] → ADP [cytosol] + H+ [cytosol] + Phosphate [cytosol] + Spermidine [cytosol]
   Genes: (WP_008940181.1 and WP_008940182.1 and WP_008940183.1 and WP_008940184.1) or (WP_008940410.1 and WP_008940411.1 and WP_040887020.1 and WP_083871128.1)

47. Sulfur diffusion
   Sulfur [extracellular space] ⇌ Sulfur [cytosol]
   Genes: none (spontaneous)

48. Sulfate transport via ABC system, EC 3.6.3.25
   ATP [cytosol] + H2O [cytosol] + Sulfate [extracellular space] → ADP [cytosol] + H+ [cytosol] + Phosphate [cytosol] + Sulfate [cytosol]
   Genes: WP_040887018.1

49. Tartrate/succinate antiporter
   Succinate [cytosol] + L-tartrate [extracellular space] ⇌ L-tartrate [cytosol] + Succinate [extracellular space]

50. Thymine transport inout via proton symport
   H+ [extracellular space] + Thymine [extracellular space] ⇌ H+ [cytosol] + Thymine [cytosol]

51. Trehalose  transport via ABC system
   ATP [cytosol] + H2O [cytosol] + Trehalose [extracellular space] → ADP [cytosol] + H+ [cytosol] + Phosphate [cytosol] + Trehalose [cytosol]

52. Thiosulfate transport via ABC system, EC 3.6.3.25
   ATP [cytosol] + H2O [cytosol] + Thiosulfate [extracellular space] → ADP [cytosol] + H+ [cytosol] + Phosphate [cytosol] + Thiosulfate [cytosol]
   Genes: WP_040887018.1

53. Urate permease
   H+ [extracellular space] + Urate [extracellular space] ⇌ H+ [cytosol] + Urate [cytosol]

54. L valine reversible transport via proton symport
   H+ [extracellular space] + L-Valine [extracellular space] ⇌ H+ [cytosol] + L-Valine [cytosol]
   Genes: WP_008938218.1 and WP_040886679.1

55. Zinc transport out via antiport
   Zinc [cytosol] + H+ [extracellular space] + Potassium [extracellular space] → H+ [cytosol] + Potassium [cytosol] + Zinc [extracellular space]
   Genes: WP_008937810.1